Protoheme biosynthesis in Alkalimonas amylolytica

Class: Porphyrin-containing compound metabolism. Proteins placed by automatic annotation (unreviewed entries).

Sub-pathway: protoheme from protoporphyrin-IX
Step 1 of 1: protoporphyrin ferrochelatase (EC 4.98.1.1); coproporphyrin ferrochelatase (EC 4.99.1.9). Genes: hemH (SAMN04488051_103292, A0A1H4BCM8)
  heme b + 2 H(+) = protoporphyrin IX + Fe(2+) [RHEA:22584]
  Fe-coproporphyrin III + 2 H(+) = coproporphyrin III + Fe(2+) [RHEA:49572]

Not placed at a step:
Other members. Genes: SAMN04488051_10717 (A0A1H4EHC9)
